Organism: Methylorubrum extorquens AM1, genome GCF_000022685.1 (Alphaproteobacteria); 33 of 33 orthologous groups of one pathway present.

- RplA, Ribosomal protein L1 (COG0081): MEXAM1_RS20685 (WP_003597509.1, 232 aa)
- RplB, Ribosomal protein L2 (COG0090): MEXAM1_RS10195 (WP_003597096.1, 278 aa)
- RplC, Ribosomal protein L3 (COG0087): MEXAM1_RS10180 (WP_003597090.1, 246 aa)
- RplD, Ribosomal protein L4 (COG0088): MEXAM1_RS10185 (WP_003597092.1, 206 aa)
- RplE, Ribosomal protein L5 (COG0094): MEXAM1_RS10315 (WP_003597142.1, 188 aa)
- RplF, Ribosomal protein L6P/L9E (COG0097): MEXAM1_RS10300 (WP_003597135.1, 177 aa)
- RplI, Ribosomal protein L9 (COG0359): MEXAM1_RS20365 (WP_004446280.1, 190 aa)
- RplJ, Ribosomal protein L10 (COG0244): MEXAM1_RS20765 (WP_015857356.1, 172 aa)
- RplK, Ribosomal protein L11 (COG0080): MEXAM1_RS20680 (WP_003597508.1, 149 aa)
- RplL, Ribosomal protein L7/L12 (COG0222): MEXAM1_RS20770 (WP_003597539.1, 125 aa)
- RplM, Ribosomal protein L13 (COG0102): MEXAM1_RS12905 (WP_004446860.1, 153 aa)
- RplN, Ribosomal protein L14 (COG0093): MEXAM1_RS10325 (WP_012253654.1, 122 aa)
- RplO, Ribosomal protein L15 (COG0200): MEXAM1_RS10280 (WP_003597126.1, 169 aa)
- RplP, Ribosomal protein L16/L10AE (COG0197): MEXAM1_RS10215 (WP_003597105.1, 137 aa)
- RplQ, Ribosomal protein L17 (COG0203): MEXAM1_RS10245 (WP_003597112.1, 138 aa)
- RplR, Ribosomal protein L18 (COG0256): MEXAM1_RS10295 (WP_003597133.1, 120 aa)
- RplS, Ribosomal protein L19 (COG0335): MEXAM1_RS24570 (WP_003603692.1, 134 aa)
- RplT, Ribosomal protein L20 (COG0292): MEXAM1_RS07300 (WP_003602669.1, 121 aa)
- RplU, Ribosomal protein L21 (COG0261): MEXAM1_RS22955 (WP_003603091.1, 130 aa)
- RplV, Ribosomal protein L22 (COG0091): MEXAM1_RS10205 (WP_003597100.1, 127 aa)
- RplW, Ribosomal protein L23 (COG0089): MEXAM1_RS10190 (WP_003597094.1, 98 aa)
- RplX, Ribosomal protein L24 (COG0198): MEXAM1_RS10320 (WP_003597143.1, 104 aa)
- RplY, Ribosomal protein L25 (general stress protein Ctc) (COG1825): MEXAM1_RS11555 (WP_003598131.1, 228 aa)
- RpmA, Ribosomal protein L27 (COG0211): MEXAM1_RS22950 (WP_003603089.1, 88 aa)
- RpmB, Ribosomal protein L28 (COG0227): MEXAM1_RS15020 (WP_003599321.1, 101 aa)
- RpmC, Ribosomal protein L29 (COG0255): MEXAM1_RS10220 (WP_003597107.1, 71 aa)
- RpmD, Ribosomal protein L30/L7E (COG1841): MEXAM1_RS10285 (WP_003597128.1, 64 aa)
- RpmE, Ribosomal protein L31 (COG0254): MEXAM1_RS11145 (WP_003602933.1, 84 aa)
- RpmF, Ribosomal protein L32 (COG0333): MEXAM1_RS17485 (WP_003601373.1, 62 aa)
- RpmG, Ribosomal protein L33 (COG0267): MEXAM1_RS08130 (WP_003602581.1, 55 aa)
- RpmH, Ribosomal protein L34 (COG0230): MEXAM1_RS11135 (WP_012253788.1, 44 aa)
- RpmI, Ribosomal protein L35 (COG0291): MEXAM1_RS07295 (WP_003602670.1, 67 aa)
- RpmJ, Ribosomal protein L36 (COG0257): MEXAM1_RS13835 (WP_003601867.1, 41 aa)

Pathway or system: Ribosome 50S subunit.
